Path2Models BMID000000141080: Ubiquinone and other terpenoid-quinone biosynthesis
Organism: Picrophilus torridus (strain ATCC 700027 / DSM 9790 / JCM 10055 / NBRC 100828)
9 reactions and 12 genes.
The model assigns no subsystems; reactions are grouped by the KEGG pathway of their KEGG reaction, so a group may be only a fragment of its pathway. Arrows are two-way because the pipeline did not curate directions.

reaction | equation | compartment | EC | gene rule | PMID
(1R,6R)-6-hydroxy-2-succinylcyclohexa-2,4-diene-1-carboxylate hydrolyase (2-succinylbenzoate-forming) | 2-succinatobenzoate + H2O <=> (1R,6R)-2-(3-carboxylatopropanoyl)-6-hydroxycyclohexa-2,4-diene-1-carboxylate | intracellular | 4.2.1.113 | PTO0116 | -
4-hydroxy-3-polyprenylbenzoate carboxy-lyase | H(+) + 4-Hydroxy-3-polyprenylbenzoate <=> CO(2) + 2-Polyprenylphenol | intracellular | 4.1.1.- | PTO0165 or PTO0191 | -
3-octaprenyl-4-hydroxybenzoate carboxy-lyase | H(+) + 4-hydroxy-3-octaprenylbenzoate <=> CO(2) + 2-octaprenylphenol | intracellular | 4.1.1.- | PTO0165 or PTO0191 | -
4-Hydroxyphenylpyruvate:oxygen oxidoreductase (hydroxylating,decarboxylating) | CO(2) + homogentisate <=> 3-(4-hydroxyphenyl)pyruvate + dioxygen | intracellular | 1.13.11.27 | PTO1369 | -
L-tyrosine:2-oxoglutarate aminotransferase | 2-oxoglutarate + L-tyrosine zwitterion <=> 3-(4-hydroxyphenyl)pyruvate + L-glutamate | intracellular | 2.6.1.1, 2.6.1.5, 2.6.1.57, 2.6.1.9 | PTO1109 or PTO0813 or PTO1297 | -
all-trans-polyprenyl diphosphate:1,4-dihydroxy-2-naphthoate polyprenyltransferase | 1,4-dihydroxy-2-naphthoate + all-trans-Octaprenyl diphosphate <=> diphosphate(3-) + CO(2) + 2-Demethylmenaquinone | intracellular | 2.5.1.74 | PTO0136 or PTO0137 | -
R06858 | 1,4-dihydroxy-2-naphthoate + Phytyl diphosphate <=> diphosphate(3-) + CO(2) + demethylphylloquinone | intracellular | 2.5.1.- | PTO0136 or PTO0137 | -
Polyisopentenylpyrolinate:4-hydroxybenzoate nonaprenyltransferase | H(+) + diphosphate(3-) + 4-Hydroxy-3-polyprenylbenzoate <=> 4-hydroxybenzoate + all-trans-Polyprenyl diphosphate | intracellular | 2.5.1.-, 2.5.1.39 | PTO0182 or PTO0572 or PTO0932 | -
all-trans-octaprenyl-diphosphate:4-hydroxybenzoate 3-octaprenyltransferase | 4-hydroxybenzoate + all-trans-Octaprenyl diphosphate <=> diphosphate(3-) + 4-hydroxy-3-octaprenylbenzoate | intracellular | 2.5.1.-, 2.5.1.39 | PTO0182 or PTO0572 or PTO0932 | -